Glyoxylate cycle in Azospirillum doebereinerae

Class: Carbohydrate metabolism. Proteins placed by automatic annotation (unreviewed entries).

Sub-pathway: (S)-malate from isocitrate
Step 2 of 2: malate synthase (EC 2.3.3.9). Genes: glcB (EJ913_23345, A0A433J361)
  glyoxylate + acetyl-CoA + H2O = (S)-malate + CoA + H(+) [RHEA:18181]
